# Cell cycle organisation > DNA replication > elongation > DNA-tracking platform > PCNA sliding clamp loader complex > component RFC1

Organism: Oryza sativa ssp. japonica
Source: MapMan bin assignment (PLAZA 5.0)

Genes assigned to this bin (1):
- LOC4350754 (replication factor C subunit 1-like)

Identifier: 13.2.3.4.2.1
Parent bin: Cell cycle organisation > DNA replication > elongation > DNA-tracking platform > PCNA sliding clamp loader complex
